SNARE interactions in vesicular transport - Agelaius tricolor (tricolored blackbird)
KEGG pathway atrc04130
Organism: Agelaius tricolor (tricolored blackbird) (Eukaryotes > Animals > Birds > Passeriformes)
Derived from the reference map by orthology, which does not show that the pathway is active here.
Only part of this genome's gene assignments is listed here.
Class: Genetic Information Processing > Folding, sorting and degradation

Interactions and regulation (reference wiring, genes placed by orthology):
* VAMP1 group (VAMP1, VAMP2, VAMP3, 139594756 [VAMP2]) activates the complex of SNAP23 + STX1A/139586415 [STX4].
* VAMP4 activates the complex of SNAP23 + STX1A/139586415 [STX4].
* VAMP4 activates the complex of STX16 + STX6 + VTI1B/VTI1A.
* YKT6 activates the complex of VTI1B/VTI1A + STX7.
* BET1L/BET1 activates the complex of SEC22B + GOSR2 + STX5.
* SEC22B activates the complex of BNIP1 + USE1 + STX18.

Genes:
* STX1A (139600091): syntaxin 1A [K04560]
* STX11 (139592961): syntaxin 11 [K08487]
* STX19 (139593122): syntaxin 11 [K08487]
* STX7 (139594389): syntaxin 7 [K08488]
* STX16 (139599611): syntaxin 16 [K08489]
* STX5 (139586461): syntaxin 5 [K08490]
* STX17 (139604683): syntaxin 17 [K08491]
* STX18 (139599782): syntaxin 18 [K08492]
* VTI1B (139590056): vesicle transport through interaction with t-SNAREs 1 [K08493]
* VTI1A (139599217): vesicle transport through interaction with t-SNAREs 1 [K08493]
* GOSR1 (139599839): Golgi SNAP receptor complex member 1 [K08495]
* GOSR2 (139601515): Golgi SNAP receptor complex member 2 [K08496]
* BNIP1 (139597841): protein transport protein SEC20 [K08497]
* STX6 (139594148): syntaxin 6 [K08498]
* BET1L (139590489): blocked early in transport 1 [K08504]
* BET1 (139590980): blocked early in transport 1 [K08504]
* USE1 (139602362): unconventional SNARE in the endoplasmic reticulum protein 1 [K08507]
* SNAP23 (139590124): synaptosomal-associated protein 23 [K08508]
* SNAP29 (139598710): synaptosomal-associated protein 29 [K08509]
* VAMP1 (139592854): vesicle-associated membrane protein 1 [K08510]
* VAMP8 (139585236): vesicle-associated membrane protein 8 [K08512]
* VAMP4 (139594115): vesicle-associated membrane protein 4 [K08513]
* 139585235: vesicle-associated membrane protein 5 [K08514]
* VAMP7 (139597448): vesicle-associated membrane protein 7 [K08515]
* YKT6 (139585230): synaptobrevin homolog YKT6 [K08516]
* SEC22B (139594094): vesicle transport protein SEC22 [K08517]
* 139586415: syntaxin 4 [K13502]
* VAMP2 (139586507): vesicle-associated membrane protein 2 [K13504]
* 139594756: vesicle-associated membrane protein 2 [K13504]
* VAMP3 (139600661): vesicle-associated membrane protein 3 [K13505]
